A KEGG organism pathway
Organism: Actinopolyspora erythraea (Prokaryotes > Bacteria > Actinomycetota > Actinopolyspora)
The steps and any description are KEGG's general ones. This genome's genes are matched to them by orthology.
Only part of this genome's gene assignments is listed here.

[Genes]
CDG81_20230: 50S ribosomal protein L1 [K02863]
rplK (CDG81_20235): large subunit ribosomal protein L11 [K02867]
CDG81_19775: 50S ribosomal protein L13 [K02871]
rplU (CDG81_05915): large subunit ribosomal protein L21 [K02888]
rplV (CDG81_19960): large subunit ribosomal protein L22 [K02890]
rpmB (CDG81_07035): large subunit ribosomal protein L28 [K02902]
rpmG (CDG81_20270): large subunit ribosomal protein L33 [K02913]
CDG81_19860: 50S ribosomal protein L36 [K02919]
CDG81_08690: 30S ribosomal protein S1 [K02945]
rpsR (CDG81_21860): small subunit ribosomal protein S18 [K02963]
CDG81_19965: 30S ribosomal protein S19 [K02965]
rpsB (CDG81_07250): small subunit ribosomal protein S2 [K02967]
CDG81_19955: 30S ribosomal protein S3 [K02982]
rpsH (CDG81_19915): small subunit ribosomal protein S8 [K02994]

The pathway described above: Ribosome - Actinopolyspora erythraea
KEGG pathway aey03010
Class: Genetic Information Processing > Translation
